Glycolysis in Algoriphagus chordae

Class: Carbohydrate degradation. Proteins placed by automatic annotation (unreviewed entries).

Sub-pathway: D-glyceraldehyde 3-phosphate and glycerone phosphate from D-glucose
Step 2 of 4: glucose-6-phosphate isomerase (EC 5.3.1.9). Genes: pgi (LV85_04201, A0A2W7QT21)
  alpha-D-glucose 6-phosphate = beta-D-fructose 6-phosphate [RHEA:11816]
Step 3 of 4: 6-phosphofructokinase (EC 2.7.1.11). Genes: pfkA (LV85_02696, A0A2W7R8N1), pfkA (LV85_02494, A0A2W7SJQ1)
  beta-D-fructose 6-phosphate + ATP = beta-D-fructose 1,6-bisphosphate + ADP + H(+) [RHEA:16109]
Step 4 of 4: fructose-bisphosphate aldolase (EC 4.1.2.13). Genes: LV85_02496 (A0A2W7QRJ3)
  beta-D-fructose 1,6-bisphosphate = D-glyceraldehyde 3-phosphate + dihydroxyacetone phosphate [RHEA:14729]

Sub-pathway: D-glyceraldehyde 3-phosphate from glycerone phosphate
Step 1 of 1: triose-phosphate isomerase (EC 5.3.1.1). Genes: tpiA (LV85_00356, A0A2W7RIE4)
  D-glyceraldehyde 3-phosphate = dihydroxyacetone phosphate [RHEA:18585]

Sub-pathway: pyruvate from D-glyceraldehyde 3-phosphate
Step 2 of 5: phosphoglycerate kinase (EC 2.7.2.3). Genes: pgk (LV85_02793, A0A2W7R2N7)
  (2R)-3-phosphoglycerate + ATP = (2R)-3-phospho-glyceroyl phosphate + ADP [RHEA:14801]
Step 3 of 5: phosphoglycerate mutase (2,3-diphosphoglycerate-dependent) (EC 5.4.2.11); phosphoglycerate mutase (2,3-diphosphoglycerate-independent) (EC 5.4.2.12). Genes: gpmI (LV85_04142, A0A2W7QEG1)
  (2R)-2-phosphoglycerate = (2R)-3-phosphoglycerate [RHEA:15901]
Step 4 of 5: phosphopyruvate hydratase (EC 4.2.1.11). Genes: eno (LV85_00520, A0A2W7R6U0)
  (2R)-2-phosphoglycerate = phosphoenolpyruvate + H2O [RHEA:10164]
Step 5 of 5: pyruvate kinase (EC 2.7.1.40). Genes: LV85_02688 (A0A2W7QRG6)
  pyruvate + ATP = phosphoenolpyruvate + ADP + H(+) [RHEA:18157]
